crocetin biosynthesis

Organism: Oryza sativa japonica Nipponbare
Source: RiceCyc 3.0 (computationally predicted pathway/genome database)

Reactions in order:
1. zeaxanthin + 2 O2 => crocetin dialdehyde + 2 hydroxy-β-cyclocitral (EC 1.14.99.-; RXN-8469)
   enzyme: zeaxanthin cleavage oxygenase, putative, encoded by LOC_Os10g08980.1 (LOC_OS10G08980.1)
2. hydroxy-β-cyclocitral + UDP-D-glucose => picrocrocin + UDP (EC 2.4.1.-; RXN-8477)
   no enzyme is linked to this step in the database
3. crocetin dialdehyde + an acceptor + 2 H2O => crocetin + a reduced acceptor (EC 1.2.99.3; RXN-8470)
   no enzyme is linked to this step in the database
   follows step 1

Genes (1): LOC_Os10g08980.1

Identifier: PWY-5397
Synonyms: safranal biosynthesis
Pathway class: Apocarotenoids; Carotenoids
Linked pathways: zeaxanthin -> carotenoid biosynthesis
Expected taxonomic range: Lamiaceae; Theophrastaceae; Rubiaceae; Iridaceae
Evidence: computational
